Organism: Arabidopsis thaliana

Receptors in cell-cell communication lists:
PSKR1 (Phytosulfokine receptor 1): listed by PlantPhoneDB; from STRING
PSKR2 (Phytosulfokine receptor 2): listed by PlantPhoneDB; from STRING
PSY1R (Tyrosine-sulfated glycopeptide receptor 1): listed by PlantPhoneDB; from STRING

Ligand: PSY1
Protein name: Protein PSY1